A KEGG organism pathway
Organism: Galleria mellonella (greater wax moth) (Eukaryotes > Animals > Insects > Lepidoptera)
The steps and any description are KEGG's general ones. This genome's genes are matched to them by orthology.
Only part of this genome's gene assignments is listed here.

[Reactions]
Phenylpyruvate <=> L-Phenylalanine. L-Phenylalanine + 2-Oxoglutarate <=> Phenylpyruvate + L-Glutamate (R00694, EC 2.6.1.1). Catalysed by aspartate aminotransferase, cytoplasmic: Got1 (113514139); aspartate aminotransferase, mitochondrial: 128201484.
Phenylpyruvate => 2-Hydroxyphenylacetate. Phenylpyruvate + Oxygen <=> 2-Hydroxyphenylacetate + CO2 (R01372, EC 1.13.11.27). Catalysed by 4-hydroxyphenylpyruvate dioxygenase: 113520615, 113520652.
Phenylpyruvate <=> 2-Hydroxy-3-phenylpropenoate (R01378, EC 5.3.2.1). Catalysed by phenylpyruvate tautomerase: Mif (113515143), 113520665.
L-Phenylalanine => Phenethylamine. L-Phenylalanine <=> Phenethylamine + CO2 (R00699, EC 4.1.1.28). Catalysed by aromatic-L-amino-acid/L-tryptophan decarboxylase: 113516392, 113517095.
Phenethylamine <=> Phenylacetaldehyde. Phenethylamine + Oxygen + H2O <=> Phenylacetaldehyde + Ammonia + Hydrogen peroxide (R02613, EC 1.4.3.4). Catalysed by monoamine oxidase: shps (113510573).
L-Phenylalanine => L-Tyrosine. Tetrahydrobiopterin + L-Phenylalanine + Oxygen <=> Dihydrobiopterin + L-Tyrosine + H2O (R01795, EC 1.14.16.1). Catalysed by phenylalanine-4-hydroxylase: 113513257.

The pathway described above: Phenylalanine metabolism - Galleria mellonella (greater wax moth)
KEGG pathway gmw00360
Class: Metabolism > Amino acid metabolism
